Tyrosine metabolism in Enterococcus mundtii QU 25
Subsystem of AGORA2 Enterococcus mundtii QU 25, a genome-scale metabolic model of Enterococcus mundtii QU 25, version 2.01. It holds 3 reactions and 3 genes.

- NAD+ + Prephenate → 3-(4-hydroxyphenyl)pyruvate + CO2 + NADH in the cytosol. prephenate dehydrogenase (EC 1.3.1.12), encoded by EMQU_RS02480.
- 2-Oxoglutarate + L-tyrosine ⇌ 3-(4-hydroxyphenyl)pyruvate + L-glutamate in the cytosol. Tyrosine Transaminase (EC 2.6.1.1, 2.6.1.5, 2.6.1.57, 2.6.1.9), encoded by EMQU_RS10085 or EMQU_RS09270.
- NADP+ + Prephenate → 3-(4-hydroxyphenyl)pyruvate + CO2 + NADPH in the cytosol. PrephenateNADP+ oxidoreductase(decarboxylating) (EC 1.3.1.13), encoded by EMQU_RS02480.

Genes: EMQU_RS02480, EMQU_RS10085, EMQU_RS09270